# Redox homeostasis > glutathione-based redox regulation > glutathione S-transferase activities > class tau glutathione S-transferase

Organism: Saccharum spontaneum
Source: MapMan bin assignment (PLAZA 5.0)

Genes assigned to this bin (138):
- Sspon.01G0013210-1A
- Sspon.01G0013210-1P
- Sspon.01G0013210-2B
- Sspon.01G0013210-2P
- Sspon.01G0013210-3P
- Sspon.01G0013300-1A
- Sspon.01G0013300-2D
- Sspon.01G0013310-1P
- Sspon.01G0013310-2B
- Sspon.01G0013320-1A
- Sspon.01G0013320-2B
- Sspon.01G0013330-1A
- Sspon.01G0013330-1P
- Sspon.01G0013330-2P
- Sspon.01G0013330-3C
- Sspon.01G0013340-1A
- Sspon.01G0013350-1A
- Sspon.01G0013350-2B
- Sspon.01G0013360-1A
- Sspon.01G0013360-1P
- Sspon.01G0013360-1T
- Sspon.01G0013360-2B
- Sspon.01G0013360-2P
- Sspon.01G0013360-3C
- Sspon.01G0013360-3P
- Sspon.01G0013360-4P
- Sspon.01G0013360-5P
- Sspon.01G0013360-6P
- Sspon.01G0013360-7P
- Sspon.01G0013360-8P
- Sspon.01G0013400-1A
- Sspon.01G0013400-2B
- Sspon.01G0013410-1A
- Sspon.01G0013410-1P
- Sspon.01G0013410-2B
- Sspon.01G0013410-2P
- Sspon.01G0013410-3C
- Sspon.01G0013410-3P
- Sspon.01G0013420-1A
- Sspon.01G0013420-2B
- Sspon.01G0013430-1A
- Sspon.01G0017850-1A
- Sspon.01G0017850-2B
- Sspon.01G0017850-3C
- Sspon.01G0017850-4D
- Sspon.01G0021740-1A
- Sspon.01G0029750-1A
- Sspon.01G0029750-1P
- Sspon.01G0029750-2B
- Sspon.01G0029750-3C
- Sspon.01G0029750-4D
- Sspon.01G0040860-1B
- Sspon.01G0040880-1B
- Sspon.01G0040880-1P
- Sspon.01G0040880-2C
- Sspon.01G0040890-1B
- Sspon.01G0040900-1B
- Sspon.01G0040910-1B
- Sspon.01G0045560-1B
- Sspon.01G0045560-1P
- Sspon.01G0045560-3D
- Sspon.01G0055980-1C
- Sspon.01G0059130-1D
- Sspon.02G0012850-1A
- Sspon.02G0012850-1P
- Sspon.02G0012850-2B
- Sspon.02G0012850-3C
- Sspon.02G0012850-4D
- Sspon.02G0016430-1A
- Sspon.02G0016430-2C
- Sspon.02G0024040-1A
- Sspon.02G0024040-2D
- Sspon.02G0024050-1A
- Sspon.02G0024050-1P
- Sspon.02G0024050-2B
- Sspon.02G0024050-3C
- Sspon.02G0038930-1B
- Sspon.02G0038930-2D
- Sspon.02G0051980-1C
- Sspon.03G0008520-1A
- Sspon.03G0008520-2B
- Sspon.03G0008520-3C
- Sspon.03G0008520-4D
- Sspon.03G0013380-1A
- Sspon.03G0013380-1P
- Sspon.03G0013380-2B
- Sspon.03G0026530-1B
- Sspon.03G0026530-2C
- Sspon.03G0026530-3D
- Sspon.03G0026550-1B
- Sspon.03G0026550-2C
- Sspon.03G0026560-1B
- Sspon.03G0026560-2C
- Sspon.03G0026560-3D
- Sspon.03G0026570-1B
- Sspon.03G0026580-1B
- Sspon.03G0026600-2C
- Sspon.03G0026610-1B
- Sspon.03G0026610-2C
- Sspon.03G0026630-1B
- Sspon.03G0026630-2C
- Sspon.03G0026640-1B
- Sspon.03G0026640-2C
- Sspon.03G0031690-1B
- Sspon.03G0037890-1C
- Sspon.03G0037900-1C
- Sspon.03G0037910-1C
- Sspon.03G0037910-1P
- Sspon.03G0038930-1C
- Sspon.03G0038940-1C
- Sspon.03G0038940-1P
- Sspon.03G0038940-2D
- Sspon.03G0038940-2P
- Sspon.03G0041360-1C
- Sspon.03G0045920-1D
- Sspon.05G0002870-1A
- Sspon.05G0002870-2C
- Sspon.05G0002870-3D
- Sspon.06G0012600-1A
- Sspon.06G0012600-2B
- Sspon.06G0012600-3C
- Sspon.06G0018510-1A
- Sspon.06G0018510-1T
- Sspon.06G0018510-2B
- Sspon.06G0018510-3C
- Sspon.06G0018510-4D
- Sspon.06G0025030-1B
- Sspon.06G0025030-2C
- Sspon.07G0007960-1A
- Sspon.07G0007960-1P
- Sspon.07G0007960-2B
- Sspon.07G0007960-2P
- Sspon.07G0007960-3D
- Sspon.08G0002020-1A
- Sspon.08G0002020-2C
- Sspon.08G0011180-1P
- Sspon.08G0011180-2B
- Sspon.08G0011180-3C

Identifier: 10.3.3.3
Parent bin: Redox homeostasis > glutathione-based redox regulation > glutathione S-transferase activities
